Nutrient uptake > sulfur assimilation > sulfate assimilation
Aquilegia oxysepala, MapMan bin assignment (PLAZA 5.0)

Identifier: 25.2.1
Parent bin: Nutrient uptake > sulfur assimilation
Child terms with annotated genes: Nutrient uptake > sulfur assimilation > sulfate assimilation > ATP sulfurylase (APS) (5); Nutrient uptake > sulfur assimilation > sulfate assimilation > adenosine phosphosulfate kinase (APK) (2); Nutrient uptake > sulfur assimilation > sulfate assimilation > (phospho)adenosine phosphosulfate reductase (APR) (3); Nutrient uptake > sulfur assimilation > sulfate assimilation > Fd-dependent sulfite reductase (SIR) (1)

Nutrient uptake > sulfur assimilation > sulfate assimilation > ATP sulfurylase (APS) (5):
Aqoxy2G03473, Aqoxy5G02996, Aqoxy1G03615, Aqoxy1G03495, Aqoxy6G02299

Nutrient uptake > sulfur assimilation > sulfate assimilation > adenosine phosphosulfate kinase (APK) (2):
Aqoxy5G00872, Aqoxy1G00483

Nutrient uptake > sulfur assimilation > sulfate assimilation > (phospho)adenosine phosphosulfate reductase (APR) (3):
Aqoxy1G02091, Aqoxy1G03596, Aqoxy5G04093

Nutrient uptake > sulfur assimilation > sulfate assimilation > Fd-dependent sulfite reductase (SIR) (1):
Aqoxy1G00279
